Clusters of the STRING functional association network
Organism: Pantoea agglomerans
Each line gives the genes, then the name.

wzzE, wecD, arnB_2, wzxE, wecF_4, AOE39713.1 -> Enterobacterial common antigen metabolic process, and Chain length determinant protein
wzxC_2, pimB_2, AOE38494.1, AOE38495.1, mfpsA, kfoC_1, AOE41823.1, AOE38498.1, wzc, wzb, AOE38501.1, wcaJ_1, minD_1, wcaJ_3, AOE41707.1 -> Mixed, incl. AAA domain, and CoA-binding domain
wzc, wzb, AOE38501.1, wcaJ_1, wcaJ_3, AOE41707.1 -> Mixed, incl. CoA-binding domain, and AAA domain
wzxC_2, pimB_2, AOE38494.1, mfpsA, kfoC_1, AOE41823.1 -> Glycosyl transferase, family 1, and Glycosyltransferase like family 2
galE, galF, tabA, lacZ, galM, galK, galT_2, rffG_1, tuaD, galU -> Galactose metabolism, and UDP binding domain
galE, galF, rffG_1, tuaD, galU -> UTP:glucose-1-phosphate uridylyltransferase activity, and UDP binding domain
atpB, atpE, atpF, atpH, atpA_2, atpG, atpD, atpC -> Proton-transporting ATP synthase complex
yeiU, BEE12_03350, hldE, hldD, rfaF_2, rfaC_2, AOE39518.1, rfaJ_2, rfaQ_1, rfaG, waaA, AOE39524.1, htrB_1, eptB_2, AOE39696.1, kdsC, kdsD, lpxD, fabZ, lpxA_1, lpxB_2, rnhB, gmhB, gmhA_2, AOE40753.1, cydD, msbA_2, lpxK_1, AOE40773.1, AOE40774.1, kdsB_2, AOE40776.1, rfaQ_3, rfaQ_2, kdsA_2, msbB_2, eptA_2 -> Lipopolysaccharide biosynthesis, and ABC transporter transmembrane region
yeiU, BEE12_03350, hldE, hldD, rfaF_2, rfaC_2, AOE39518.1, rfaJ_2, rfaQ_1, rfaG, waaA, AOE39524.1, htrB_1, eptB_2, kdsC, kdsD, lpxD, fabZ, lpxA_1, lpxB_2, rnhB, gmhB, gmhA_2, lpxK_1, kdsB_2, rfaQ_3, rfaQ_2, kdsA_2, msbB_2, eptA_2 -> Lipopolysaccharide biosynthesis
BEE12_03350, hldE, hldD, rfaF_2, rfaC_2, AOE39518.1, rfaJ_2, rfaQ_1, rfaG, waaA, AOE39524.1, kdsC, kdsD, lpxD, fabZ, lpxA_1, lpxB_2, rnhB, gmhB, gmhA_2, lpxK_1, kdsB_2, rfaQ_3, rfaQ_2, kdsA_2 -> Lipopolysaccharide biosynthesis
BEE12_03350, hldD, rfaF_2, rfaC_2, AOE39518.1, rfaJ_2, rfaQ_1, rfaG, AOE39524.1, rfaQ_3 -> Glycosyltransferase family 9 (heptosyltransferase), and Glycosyltransferase Family 4
rfaF_2, rfaC_2, rfaJ_2, rfaQ_1, rfaG -> Glycosyl transferase, family 9, and Glycosyl transferase family 8
waaA, kdsC, kdsD, lpxD, fabZ, lpxA_1, lpxB_2, rnhB, lpxK_1, kdsB_2, kdsA_2 -> Lipopolysaccharide biosynthesis
waaA, kdsC, kdsD, lpxK_1, kdsB_2, kdsA_2 -> Lipopolysaccharide biosynthesis, and DAHP synthetase I/KDSA
lpxD, fabZ, lpxA_1, lpxB_2, rnhB -> Lipid A biosynthesis, and RNA-DNA hybrid ribonuclease activity
yeiU, htrB_1, eptB_2, msbB_2, eptA_2 -> Kdo2-lipid A metabolic process, and Phosphoethanolamine transferase
AOE39696.1, AOE40753.1, cydD, msbA_2, AOE40773.1, AOE40774.1, AOE40776.1 -> ABC transporter transmembrane region, and DNA N-glycosylase activity
sbcB, AOE38688.1, ligA, zipA, cysZ_2, AOE38693.1, BEE12_03180, ygfY, yqiA, AOE39074.1, nudF, tusB, tusC, tusD, AOE39271.1, tusA, ligB_3, rsd, BEE12_09480, rdgC, acrR_1, yohC, hspQ, rlmI, tusE, yccA, hflD, mnmA_3, nudJ_2, rluE, ttcA, sohB, yciK_2, btuR, AOE41524.1, AOE41541.1, ycgM, ycgL, minC, minD_2, minE, mdtJ, mdtI, AOE41587.1, AOE41588.1, AOE41589.1 -> Mostly uncharacterized, incl. Sulfur relay system, and Cell septum assembly
AOE38688.1, ligA, zipA, cysZ_2, AOE38693.1, BEE12_03180, ygfY, yqiA, AOE39074.1, nudF, tusB, tusC, tusD, AOE39271.1, tusA, ligB_3, rsd, BEE12_09480, acrR_1, yohC, hspQ, rlmI, tusE, yccA, hflD, mnmA_3, nudJ_2, rluE, ttcA, sohB, yciK_2, btuR, AOE41524.1, AOE41541.1, ycgM, ycgL, minC, minD_2, minE -> Mixed, incl. Sulfur relay system, and Cell septum assembly
AOE38688.1, ligA, zipA, cysZ_2, AOE38693.1, BEE12_03180, ygfY, yqiA, AOE39074.1, nudF, ligB_3, rsd, BEE12_09480, yohC, sohB, yciK_2, btuR, AOE41524.1, AOE41541.1, ycgM, ycgL, minC, minD_2, minE -> Mixed, incl. Cell septum assembly, and Ligase N family
AOE38688.1, ligA, zipA, cysZ_2, AOE38693.1, BEE12_03180, ygfY, yqiA, AOE39074.1, nudF, ligB_3, rsd, BEE12_09480, yohC, sohB, yciK_2, btuR, AOE41524.1 -> Mostly uncharacterized, incl. Ligase N family, and Peptidase S49
BEE12_03180, ygfY, yqiA, AOE39074.1, nudF, rsd, BEE12_09480, yohC, sohB, yciK_2, btuR, AOE41524.1 -> Mostly uncharacterized, incl. Peptidase S49, and Cobalamin biosynthesis
yqiA, AOE39074.1, nudF, rsd, BEE12_09480, yohC, AOE41524.1 -> Mixed, incl. Uncharacterised protein family (UPF0227), and RNA polymerase binding
AOE38688.1, ligA, zipA, cysZ_2, AOE38693.1, ligB_3 -> Mixed, incl. Ligase N family, and Sulfate transmembrane transporter activity
AOE41541.1, ycgM, ycgL, minC, minD_2, minE -> Mixed, incl. Regulation of cell cycle, and AAA domain
tusB, tusC, tusD, AOE39271.1, tusA, acrR_1, hspQ, rlmI, tusE, yccA, hflD, mnmA_3, nudJ_2, rluE, ttcA -> Mixed, incl. Sulfur relay system, and PUA domain
tusB, tusC, tusD, AOE39271.1, tusA -> DsrEFH-like, and tRNA wobble position uridine thiolation
acrR_1, hflD, mnmA_3, nudJ_2, rluE, ttcA -> Mixed, incl. PP-loop family, and Asparagine synthase
sbcB, rdgC, mdtJ, mdtI, AOE41587.1, AOE41588.1, AOE41589.1 -> Mixed, incl. Spermidine transport, and Single-stranded DNA exodeoxyribonuclease activity
rpoD, greB, rpoH, rpoZ, rho, rfaH, nusG, rpoB_2, rpoC, greA, dksA -> Transcription, DNA-templated, and Transcription elongation factor GreA/GreB
AOE38525.1, AOE38526.1, accD_2, fabB, AOE38844.1, AOE38845.1, accB, accC, glpR_1, glpG_2, glpE, AOE39325.1, mdcB, mdcC, accD_1, mdcE, AOE39330.1, mdcG, fabD_2, gltC_2, AOE39640.1, AOE39641.1, glpR_5, AOE40037.1, accA, fabA, AOE40853.1, AOE40854.1, acpP_2, AOE40856.1, AOE40857.1, AOE40858.1, AOE40859.1, AOE40860.1, AOE40861.1, AOE40862.1, AOE40863.1, fabF_4, AOE40865.1, fabG_9, fabF_3, fabH_1, fabD_3, fabG, acpP_1, fabF_2, pabC_1, yceG, tmk, ycfH, BEE12_15160, glpR_4, fabG_5, AOE41080.1, fabG_3, glpR_3, nudK_2, fabI, fabG_2 -> Mixed, incl. Fatty acid biosynthetic process, and KR domain
AOE38525.1, AOE38526.1, accD_2, fabB, accB, accC, glpR_1, glpG_2, glpE, AOE39325.1, mdcB, mdcC, accD_1, mdcE, AOE39330.1, mdcG, fabD_2, gltC_2, AOE39640.1, AOE39641.1, AOE40037.1, accA, fabA, AOE40853.1, AOE40854.1, acpP_2, AOE40856.1, AOE40857.1, AOE40858.1, AOE40859.1, AOE40860.1, AOE40861.1, AOE40862.1, AOE40863.1, fabF_4, AOE40865.1, fabG_9, fabF_3, fabH_1, fabD_3, fabG, acpP_1, fabF_2, pabC_1, yceG, tmk, ycfH, fabI -> Mixed, incl. Fatty acid biosynthetic process, and Membrane transport protein
accD_2, fabB, accB, accC, AOE40037.1, accA, fabA, AOE40853.1, AOE40854.1, acpP_2, AOE40856.1, AOE40857.1, AOE40858.1, AOE40859.1, AOE40860.1, AOE40861.1, AOE40862.1, AOE40863.1, fabF_4, AOE40865.1, fabG_9, fabF_3, fabH_1, fabD_3, fabG, acpP_1, fabF_2, pabC_1, yceG, tmk, ycfH, fabI -> Mixed, incl. Fatty acid biosynthesis, and Acyl carrier protein (ACP)
accD_2, fabB, accB, accC, AOE40037.1, accA, fabA, fabH_1, fabD_3, fabG, acpP_1, fabF_2, pabC_1, yceG, tmk, ycfH, fabI -> Fatty acid biosynthesis, and Aminotransferase class IV
accD_2, fabB, accB, accC, AOE40037.1, accA, fabA, fabH_1, fabD_3, fabG, fabF_2, fabI -> Fatty acid biosynthesis
AOE40037.1, fabH_1, fabD_3, fabG, fabF_2 -> Fatty acid synthase activity
acpP_1, pabC_1, yceG, tmk, ycfH -> Mixed, incl. Aminotransferase class IV, and dTTP biosynthetic process
AOE40853.1, AOE40854.1, acpP_2, AOE40856.1, AOE40857.1, AOE40858.1, AOE40859.1, AOE40860.1, AOE40861.1, AOE40862.1, AOE40863.1, fabF_4, AOE40865.1, fabG_9, fabF_3 -> Mixed, incl. Beta-ketoacyl synthase, N-terminal, and HotDog domain superfamily
acpP_2, AOE40856.1, AOE40857.1, AOE40858.1, AOE40859.1, AOE40860.1, fabF_4, AOE40865.1, fabG_9, fabF_3 -> Mixed, incl. Beta-ketoacyl synthase, C-terminal, and HotDog domain superfamily
AOE40856.1, AOE40857.1, AOE40858.1, AOE40859.1, AOE40865.1 -> Mixed, incl. Acetate metabolic process, and FabA-like domain
